A KEGG organism pathway
Organism: Falco cherrug (Saker falcon) (Eukaryotes > Animals > Birds > Falconiformes)
Projected from a reference pathway through KEGG orthologs, so not all of it need apply to this organism.

Reaction sequence 1:
Step 1: (Gal)2 (GlcA)1 (Xyl)1 (Ser)1 => (Gal)2 (GlcA)1 (GlcNAc)1 (Xyl)1 (Ser)1. UDP-N-acetyl-D-glucosamine + G00157 <=> UDP + G00162 (R05930, EC 2.4.1.223). Catalysed by alpha-1,4-N-acetylglucosaminyltransferase EXTL2: EXTL2 (102049911); alpha-1,4-N-acetylglucosaminyltransferase EXTL3: EXTL3 (102056733).
Step 2: (Gal)2 (GlcA)1 (GlcNAc)1 (Xyl)1 (Ser)1 => (Gal)2 (GlcA)2 (GlcNAc)1 (Xyl)1 (Ser)1. UDP-D-glucuronate + G00162 <=> UDP + G00163 (R05935, EC 2.4.1.225). Catalysed by glucuronyl/N-acetylglucosaminyl transferase EXT1: EXTL1 (102056866), EXT1 (102049940); glucuronyl/N-acetylglucosaminyl transferase EXT2: EXT2 (102054426).
Step 3: (Gal)2 (GlcA)2 (GlcNAc)1 (Xyl)1 (Ser)1 => (Gal)2 (GlcA)2 (GlcNAc)2 (Xyl)1 (Ser)1. UDP-N-acetyl-D-glucosamine + G00163 <=> UDP + G00164 (R05936, EC 2.4.1.224). Catalysed by alpha-1,4-N-acetylglucosaminyltransferase EXTL3: EXTL3.

Reaction sequence 2 (genes listed for only part of it):
Step 1: [Protein]-L-serine => (Xyl)1 (Ser)1. UDP-D-xylose + [Protein]-L-serine <=> UDP + G00154 (R05925, EC 2.4.2.26). Catalysed by protein xylosyltransferase: XYLT1 (102051439), XYLT2 (102060281).
Step 2: (Xyl)1 (Ser)1 => (Gal)1 (Xyl)1 (Ser)1. Reaction R05926. No gene is listed for this step.
Step 3: (Gal)1 (Xyl)1 (Ser)1 => (Gal)2 (Xyl)1 (Ser)1. UDP-D-galactose + G00155 <=> UDP + G00156 (R05927, EC 2.4.1.134). Catalysed by galactosylxylosylprotein 3-beta-galactosyltransferase: B3GALT6 (102056999).
Step 4: (Gal)2 (Xyl)1 (Ser)1 => (Gal)2 (GlcA)1 (Xyl)1 (Ser)1. Reaction R05928. No gene is listed for this step.

Further reactions:
- G00164 + UDP-D-glucuronate <=> G00165 + UDP (R10138, EC 2.4.1.225). Catalysed by glucuronyl/N-acetylglucosaminyl transferase EXT1: EXTL1, EXT1; glucuronyl/N-acetylglucosaminyl transferase EXT2: EXT2.
- G00165 + UDP-N-acetyl-D-glucosamine <=> G13062 + UDP (R10139, EC 2.4.1.224). Catalysed by glucuronyl/N-acetylglucosaminyl transferase EXT1: EXTL1, EXT1; glucuronyl/N-acetylglucosaminyl transferase EXT2: EXT2.

Other genes on the map:
- NDST1 (102051595): bifunctional heparan sulfate N-deacetylase/N-sulfotransferase 1 [K02576; EC 3.5.1.-, 2.8.2.8]
- NDST2 (102057487): bifunctional heparan sulfate N-deacetylase/N-sulfotransferase 2 [K02577; EC 3.5.1.-, 2.8.2.8]
- 102052020: bifunctional heparan sulfate N-deacetylase/N-sulfotransferase 3 [K02578; EC 3.5.1.-, 2.8.2.8]
- 102051855: bifunctional heparan sulfate N-deacetylase/N-sulfotransferase 4 isoform X1 [K02579; EC 3.5.1.-, 2.8.2.8]
- GLCE (102054462): D-glucuronyl C5-epimerase isoform X2 [K01793; EC 5.1.3.17]
- HS2ST1 (102047253): heparan sulfate 2-O-sulfotransferase 1 [K02513; EC 2.8.2.-]
- HS6ST2 (102050561): heparan-sulfate 6-O-sulfotransferase 2 [K08102; EC 2.8.2.-]
- HS6ST3 (102046332): heparan-sulfate 6-O-sulfotransferase 3 [K08103; EC 2.8.2.-]
- 102054204: heparan sulfate glucosamine 3-O-sulfotransferase 1-like [K01024; EC 2.8.2.23]
- HS3ST1 (102053103): heparan sulfate glucosamine 3-O-sulfotransferase 1 [K01024; EC 2.8.2.23]
- HS3ST2 (102054410): heparan sulfate glucosamine 3-O-sulfotransferase 2 [K07808; EC 2.8.2.29]
- 102057771: heparan sulfate glucosamine 3-O-sulfotransferase 3B1 [K07809; EC 2.8.2.30]
- 102050245: LOW QUALITY PROTEIN: heparan sulfate glucosamine 3-O-sulfotransferase 3B1-like [K07809; EC 2.8.2.30]
- 102049896: heparan sulfate glucosamine 3-O-sulfotransferase 3B1 [K07809; EC 2.8.2.30]
- HS3ST5 (102057031): heparan sulfate glucosamine 3-O-sulfotransferase 5 [K08104; EC 2.8.2.23]

This pathway is Glycosaminoglycan biosynthesis - heparan sulfate / heparin - Falco cherrug (Saker falcon).
KEGG pathway fch00534
Class: Metabolism > Glycan biosynthesis and metabolism

Modules complete in this genome:
- Glycosaminoglycan biosynthesis, heparan sulfate backbone (M00059)
